Betaine biosynthesis via choline pathway in Leptocoma aspasia

Class: Amine and polyamine biosynthesis. Proteins placed by automatic annotation (unreviewed entries).

Sub-pathway: betaine aldehyde from choline (cytochrome c reductase route)
Step 1 of 1: choline dehydrogenase (EC 1.1.99.1). Genes: Chdh (LEPASP_R07641, A0A7L0VAS3)
  choline + A = betaine aldehyde + AH2 [RHEA:17433]
